L-arabinan degradation in Streptomyces himastatinicus ATCC 53653

Class: Glycan metabolism. Proteins placed by automatic annotation (unreviewed entries).

Other members. Genes: SSOG_06125 (D9WUM9)
